MapMan bin: Protein biosynthesis > organelle machinery > plastidial ribosome > plastidial ribosome-associated proteins > ribosome biogenesis factor (PAC)
Species: Chenopodium quinoa
Database: MapMan bin assignment (PLAZA 5.0)
Identifier: 17.7.2.3.2
Parent bin: Protein biosynthesis > organelle machinery > plastidial ribosome > plastidial ribosome-associated proteins

Genes assigned to this bin (3):
- AUR62004907
- AUR62004906
- AUR62032753
